Pyrimidine metabolism - Microchaete diplosiphon
KEGG pathway mdp00240
Organism: Microchaete diplosiphon (Prokaryotes > Bacteria > Cyanobacteriota > Microchaete)
Genes are placed on KEGG's reference pathway by orthology. The organism may not use every step.
Only part of this genome's gene assignments is listed here.
Class: Metabolism > Nucleotide metabolism

[Pyrimidine ribonucleotide biosynthesis, UMP => UDP/UTP,CDP/CTP (module M00052, complete in this genome)]
(1) UMP <=> UDP. ATP + UMP <=> ADP + UDP (R00158, EC 2.7.4.22). Catalysed by uridylate kinase: NIES3275_46360.
(2) UDP <=> UTP. ATP + UDP <=> ADP + UTP (R00156, EC 2.7.4.6). Catalysed by nucleoside-diphosphate kinase: NIES3275_63900.
(3) UTP => CTP. ATP + UTP + Ammonia <=> ADP + Orthophosphate + CTP (R00571, EC 6.3.4.2). Catalysed by CTP synthase: NIES3275_60530. Alternatively: ATP + UTP + L-Glutamine + H2O <=> ADP + Orthophosphate + CTP + L-Glutamate (R00573, EC 6.3.4.2). Catalysed by CTP synthase: NIES3275_60530.
(4) CTP <=> CDP. ATP + CDP <=> ADP + CTP (R00570, EC 2.7.4.6). Catalysed by nucleoside-diphosphate kinase: NIES3275_63900.

[De novo pyrimidine biosynthesis, glutamine (+ PRPP) => UMP (module M00051, partly present)]
(1) L-Glutamine => Carbamoyl phosphate. 2 ATP + L-Glutamine + HCO3- + H2O <=> 2 ADP + Orthophosphate + L-Glutamate + Carbamoyl phosphate (R00575, EC 6.3.5.5). Catalysed by carbamoyl-phosphate synthase large subunit: carB (NIES3275_37060); carbamoyl-phosphate synthase small subunit: NIES3275_74300.
(2) Carbamoyl phosphate => N-Carbamoyl-L-aspartate. Carbamoyl phosphate + L-Aspartate <=> Orthophosphate + N-Carbamoyl-L-aspartate (R01397, EC 2.1.3.2). Catalysed by aspartate carbamoyltransferase catalytic subunit: pyrB (NIES3275_26000).
(3) N-Carbamoyl-L-aspartate <=> (S)-Dihydroorotate. (S)-Dihydroorotate + H2O <=> N-Carbamoyl-L-aspartate (R01993, EC 3.5.2.3). Catalysed by dihydroorotase: NIES3275_52170, NIES3275_61100.
(4) (S)-Dihydroorotate <=> Orotate. (S)-Dihydroorotate + Quinone <=> Orotate + Hydroquinone (R01868, EC 1.3.5.2). Catalysed by dihydroorotate dehydrogenase: NIES3275_25000.
(5) Orotate + 5-Phospho-alpha-D-ribose 1-diphosphate <=> Orotidine 5'-phosphate. Orotidine 5'-phosphate + Diphosphate <=> Orotate + 5-Phospho-alpha-D-ribose 1-diphosphate (R01870, EC 2.4.2.10). Catalysed by orotate phosphoribosyltransferase: NIES3275_60770; uridine monophosphate synthetase: NIES3275_54490.
(6) Orotidine 5'-phosphate => UMP. Orotidine 5'-phosphate <=> UMP + CO2 (R00965, EC 4.1.1.23). Catalysed by orotidine-5'-phosphate decarboxylase: NIES3275_00850; uridine monophosphate synthetase: NIES3275_54490.

[Further reactions]
  dUDP <=> dUTP. ATP + dUDP <=> ADP + dUTP (R02331, EC 2.7.4.6). Catalysed by nucleoside-diphosphate kinase: NIES3275_63900.
  dTMP => dTDP. ATP + dTMP <=> ADP + dTDP (R02094, EC 2.7.4.9). Catalysed by dTMP kinase: NIES3275_13510.
  dTDP <=> dTTP. ATP + dTDP <=> ADP + dTTP (R02093, EC 2.7.4.6). Catalysed by nucleoside-diphosphate kinase: NIES3275_63900.
  3-Oxopropanoate => 3-Hydroxypropanoate. 3-Hydroxypropanoate + NADP+ <=> 3-Oxopropanoate + NADPH + H+ (R09289, EC 1.1.1.-). Catalysed by 3-hydroxy acid dehydrogenase / malonic semialdehyde reductase: NIES3275_75370.
  Uracil => UMP. UMP + Diphosphate <=> Uracil + 5-Phospho-alpha-D-ribose 1-diphosphate (R00966, EC 2.4.2.9). Catalysed by uracil phosphoribosyltransferase: NIES3275_10610, NIES3275_23740; pyrimidine operon attenuation protein / uracil phosphoribosyltransferase: NIES3275_10360.
  UMP => Uridine. UMP + H2O <=> Uridine + Orthophosphate (R00963, EC 3.1.3.5). Catalysed by 5'/3'-nucleotidase: NIES3275_24820, NIES3275_42370.
  Uridine <=> Uracil. Uridine + Orthophosphate <=> Uracil + alpha-D-Ribose 1-phosphate (R01876, EC 2.4.2.3). Catalysed by uridine phosphorylase: NIES3275_14890.
  dUMP => dUDP. ATP + dUMP <=> ADP + dUDP (R02098, EC 2.7.4.9). Catalysed by dTMP kinase: NIES3275_13510.
  dUMP => Deoxyuridine. dUMP + H2O <=> Deoxyuridine + Orthophosphate (R02102, EC 3.1.3.5). Catalysed by 5'/3'-nucleotidase: NIES3275_24820, NIES3275_42370.
  Deoxyuridine <=> Uracil. Deoxyuridine + Orthophosphate <=> Uracil + 2-Deoxy-D-ribose 1-phosphate (R02484, EC 2.4.2.3). Catalysed by uridine phosphorylase: NIES3275_14890.
  dTMP => Thymidine. dTMP + H2O <=> Thymidine + Orthophosphate (R01569, EC 3.1.3.5). Catalysed by 5'/3'-nucleotidase: NIES3275_24820, NIES3275_42370.
  UTP => dUTP. dUTP + Thioredoxin disulfide + H2O <=> UTP + Thioredoxin (R02023, EC 1.17.4.2). Catalysed by ribonucleotide reductase, class II: NIES3275_43250.
  Cytosine => Uracil. Cytosine + H2O <=> Uracil + Ammonia (R00974, EC 3.5.4.1). Catalysed by cytosine/creatinine deaminase: NIES3275_74840.
  CMP => Cytidine. CMP + H2O <=> Cytidine + Orthophosphate (R00511, EC 3.1.3.5). Catalysed by 5'/3'-nucleotidase: NIES3275_24820, NIES3275_42370.
  CMP <=> CDP. ATP + CMP <=> ADP + CDP (R00512, EC 2.7.4.25). Catalysed by pantoate ligase / CMP/dCMP kinase: NIES3275_13710.
  dCDP <=> dCTP. ATP + dCDP <=> ADP + dCTP (R02326, EC 2.7.4.6). Catalysed by nucleoside-diphosphate kinase: NIES3275_63900.
  dCMP => Deoxycytidine. dCMP + H2O <=> Deoxycytidine + Orthophosphate (R01664, EC 3.1.3.5). Catalysed by 5'/3'-nucleotidase: NIES3275_24820, NIES3275_42370.
  dCMP <=> dCDP. ATP + dCMP <=> ADP + dCDP (R01665, EC 2.7.4.25). Catalysed by pantoate ligase / CMP/dCMP kinase: NIES3275_13710.
  2'-Deoxy-5-hydroxymethylcytidine-5'-diphosphate => 2'-Deoxy-5-hydroxymethylcytidine-5'-triphosphate. 2'-Deoxy-5-hydroxymethylcytidine-5'-diphosphate + ATP <=> 2'-Deoxy-5-hydroxymethylcytidine-5'-triphosphate + ADP (R00139, EC 2.7.4.6). Catalysed by nucleoside-diphosphate kinase: NIES3275_63900.
  dCTP => dUTP. dCTP + H2O <=> dUTP + Ammonia (R02325, EC 3.5.4.13). Catalysed by dCTP deaminase: NIES3275_64620.
  CTP => dCTP. dCTP + Thioredoxin disulfide + H2O <=> CTP + Thioredoxin (R02022, EC 1.17.4.2). Catalysed by ribonucleotide reductase, class II: NIES3275_43250.
  5-Methylcytosine => Thymine. 5-Methylcytosine + H2O <=> Thymine + Ammonia (R01411, EC 3.5.4.1). Catalysed by cytosine/creatinine deaminase: NIES3275_74840.
  3'-UMP => Uridine. 3'-UMP + H2O <=> Uridine + Orthophosphate (R01877, EC 3.1.3.6). Catalysed by 5'/3'-nucleotidase: NIES3275_24820, NIES3275_42370.
  3'-CMP => Cytidine. 3'-CMP + H2O <=> Cytidine + Orthophosphate (R02370, EC 3.1.3.6). Catalysed by 5'/3'-nucleotidase: NIES3275_24820, NIES3275_42370.

[Modules complete in this genome]
  Pyrimidine ribonucleotide biosynthesis, UMP => UDP/UTP,CDP/CTP (M00052)
